# Glycosphingolipid biosynthesis - globo and isoglobo series - Mus pahari (shrew mouse)
KEGG pathway mpah00603
Organism: Mus pahari (shrew mouse) (Eukaryotes > Animals > Mammals > Rodents)
The steps and any description are KEGG's general ones. This genome's genes are matched to them by orthology.
Class: Metabolism > Glycan biosynthesis and metabolism

[Glycosphingolipid biosynthesis, globo-series, LacCer => Gb4Cer (module M00068, complete in this genome)]
1. Lactosylceramide => Globotriaosylceramide. UDP-D-galactose + Lactosylceramide <=> UDP + Globotriaosylceramide (R05960, EC 2.4.1.228). Catalysed by lactosylceramide 4-alpha-galactosyltransferase: A4galt (110335243).
2. Globotriaosylceramide => Globoside. UDP-N-acetyl-D-galactosamine + Globotriaosylceramide <=> UDP + Globoside (R05962, EC 2.4.1.79). Catalysed by galactosylgalactosylglucosylceramide beta-D-acetylgalactosaminyltransferase: B3galnt1 (110320437).

[Further reactions]
* Lactosylceramide => iGb3-Cer. UDP-D-galactose + Lactosylceramide <=> UDP + iGb3-Cer (R11320, EC 2.4.1.87). Catalysed by alpha-1,3-galactosyltransferase 2: A3galt2 (110323213).
* iGb3-Cer => iGb4-Cer. UDP-N-acetyl-D-galactosamine + iGb3-Cer <=> UDP + iGb4-Cer (R11321, EC 2.4.1.79). Catalysed by galactosylgalactosylglucosylceramide beta-D-acetylgalactosaminyltransferase: B3galnt1.
* iGb4-Cer => (Gal)2 (GalNAc)2 (Glc)1 (Cer)1. UDP-N-acetyl-D-galactosamine + iGb4-Cer <=> UDP + G02977 (R11322, EC 2.4.1.88). Catalysed by globoside alpha-N-acetylgalactosaminyltransferase: Gbgt1 (110319298).
* Globotriaosylceramide => Lactosylceramide. H2O + Globotriaosylceramide <=> D-Galactose + Lactosylceramide (R05961, EC 3.2.1.22). Catalysed by alpha-galactosidase: Gla (110313589).
* Globoside => Globotriaosylceramide. H2O + Globoside <=> N-Acetyl-D-galactosamine + Globotriaosylceramide (R05963, EC 3.2.1.52). Catalysed by hexosaminidase: Hexa (110327739), Hexb (110328763).
* Globoside => Galactosylgloboside. UDP-D-galactose + Globoside <=> UDP + Galactosylgloboside (R05964, EC 2.4.1.-). Catalysed by beta-1,3-galactosyltransferase 5: B3galt5 (110330176).
* (Gal)4 (GalNAc)1 (Glc)1 (GlcNAc)1 (Cer)1 => (Gal)4 (GalNAc)1 (Glc)1 (GlcNAc)1 (LFuc)1 (Cer)1. GDP-L-fucose + G00103 <=> GDP + G00104 (R05904, EC 2.4.1.152). Catalysed by 4-galactosyl-N-acetylglucosaminide 3-alpha-L-fucosyltransferase: Fut9 (110338862).
* Galactosylgloboside => Monosialylgalactosylgloboside. CMP-N-acetylneuraminate + Galactosylgloboside <=> CMP + Monosialylgalactosylgloboside (R05967, EC 2.4.3.2). Catalysed by beta-galactoside alpha-2,3-sialyltransferase (sialyltransferase 4A): St3gal1 (110334937); beta-galactoside alpha-2,3-sialyltransferase (sialyltransferase 4B): St3gal2 (110337301).
* Monosialylgalactosylgloboside => V3(NeuAc)2-Gb5Cer. Monosialylgalactosylgloboside + CMP-N-acetylneuraminate <=> V3(NeuAc)2-Gb5Cer + CMP (R13175, EC 2.4.3.8). Catalysed by alpha-N-acetylneuraminate alpha-2,8-sialyltransferase (sialyltransferase 8A): St8sia1 (110316454).
* Galactosylgloboside => Globo-H. GDP-L-fucose + Galactosylgloboside <=> GDP + Globo-H (R05968, EC 2.4.1.69). Catalysed by galactoside 2-L-fucosyltransferase 1/2: Fut2 (110334752), 110335813, Fut1 (110334098).
* Globoside => Forssman antigen. UDP-N-acetyl-D-galactosamine + Globoside <=> UDP + Forssman antigen (R05965, EC 2.4.1.88). Catalysed by globoside alpha-N-acetylgalactosaminyltransferase: Gbgt1.
* Forssman antigen => Globoside. H2O + Forssman antigen <=> N-Acetyl-D-galactosamine + Globoside (R05966, EC 3.2.1.49). Catalysed by alpha-N-acetylgalactosaminidase: Naga (110334850).
* Globoside => IV4-alpha-Gal-Gb4Cer. UDP-D-galactose + Globoside <=> UDP + IV4-alpha-Gal-Gb4Cer (R11376, EC 2.4.1.228). Catalysed by lactosylceramide 4-alpha-galactosyltransferase: A4galt.
* IV4-alpha-Gal-Gb4Cer => NORint. UDP-N-acetyl-D-galactosamine + IV4-alpha-Gal-Gb4Cer <=> UDP + NORint (R11379, EC 2.4.1.79). Catalysed by galactosylgalactosylglucosylceramide beta-D-acetylgalactosaminyltransferase: B3galnt1.
* NORint => NOR2 antigen. UDP-D-galactose + NORint <=> UDP + NOR2 antigen (R11377, EC 2.4.1.228). Catalysed by lactosylceramide 4-alpha-galactosyltransferase: A4galt.

[Modules complete in this genome]
* Glycosphingolipid biosynthesis, globo-series, LacCer => Gb4Cer (M00068)
